Organism: Pseudoduganella rivuli. Proteins placed by automatic annotation (unreviewed entries).

Sub-pathway: dUMP from dCTP (dUTP route)
Step 1 of 2: dCTP deaminase (EC 3.5.4.13). Genes: dcd (GJ700_23720, A0A7X2IRH0)
  dCTP + H2O + H(+) = dUTP + NH4(+) [RHEA:22680]
Step 2 of 2: dUTP diphosphatase (EC 3.6.1.23). Genes: dut (GJ700_06460, A0A7X2IK94)
  dUTP + H2O = dUMP + diphosphate + H(+) [RHEA:10248]

Pathway: dUMP biosynthesis (pyrimidine metabolism) in Pseudoduganella rivuli.
